EMBL GEMs Rhodococcus corynebacterioides NBRC 14404: Aromatic Compound degradation
Organism: Rhodococcus corynebacterioides NBRC 14404
4 reactions and 2 genes.
The model file names no subsystems; reactions are grouped by the subsystem or pathway that their identifiers have in BiGG, VMH, KEGG or MetaCyc, so a group may be only a fragment of its pathway.

1. Benzoate CoA ligase (BCOALIG), EC 6.2.1.25
   ATP + CoA + 4 H+ + Benzoate => AMP + Diphosphate + Benzoyl-CoA  (cytosol)
   Genes: RC2_RS02820

2. Succinyl:benzoate CoA transferase (SUCBZT1)
   4 H+ + Succinyl-CoA + Benzoate <=> Succinate + Benzoyl-CoA  (cytosol)
   Genes: WP_068150751.1

3. Succinyl:4-hydroxybenzoate CoA transferase (SUCBZT2)
   4-Hydroxybenzoate + Succinyl-CoA <=> Succinate + 4 hydroxybenoyl CoA  (cytosol)
   Genes: WP_068150751.1

4. 4-hydroxybenzoate--coenzyme A ligase (BCOALIG2), EC 6.2.1.27
   4-Hydroxybenzoate + ATP + CoA => AMP + Diphosphate + 4 hydroxybenoyl CoA  (cytosol)
   Genes: RC2_RS02820

Genes: RC2_RS02820, WP_068150751.1